# Fatty acid biosynthesis - Pyricularia pennisetigena
KEGG pathway ppei00061
Organism: Pyricularia pennisetigena (Eukaryotes > Fungi > Ascomycetes > Sordariomycetes)
The steps and any description are KEGG's general ones. This genome's genes are matched to them by orthology.
Class: Metabolism > Lipid metabolism

Fatty acid biosynthesis, elongation (module M00083, complete in this genome)
1. Acetyl-[acyl-carrier protein] + Malonyl-[acyl-carrier protein] => Acetoacetyl-[acp]. Acetyl-[acyl-carrier protein] + Malonyl-[acyl-carrier protein] <=> Acetoacetyl-[acp] + CO2 + Acyl-carrier protein (R04355, EC 2.3.1.179, 2.3.1.86). Catalysed by fatty acid synthase subunit alpha, fungi type: PpBr36_04603; 3-oxoacyl-[acyl-carrier-protein] synthase II: PpBr36_00486.
2. Acetoacetyl-[acp] <=> (3R)-3-Hydroxybutanoyl-[acyl-carrier protein]. (3R)-3-Hydroxybutanoyl-[acyl-carrier protein] + NADP+ <=> Acetoacetyl-[acp] + NADPH + H+ (R04533, EC 1.1.1.100, 2.3.1.86). Catalysed by 3-oxoacyl-[acyl-carrier protein] reductase: PpBr36_01858, PpBr36_07147, PpBr36_08872; fatty acid synthase subunit alpha, fungi type: PpBr36_04603.
3. (3R)-3-Hydroxybutanoyl-[acyl-carrier protein] <=> But-2-enoyl-[acyl-carrier protein]. (3R)-3-Hydroxybutanoyl-[acyl-carrier protein] <=> But-2-enoyl-[acyl-carrier protein] + H2O (R04428, EC 2.3.1.86). Catalysed by fatty acid synthase subunit beta, fungi type: PpBr36_04604.
4. But-2-enoyl-[acyl-carrier protein] <=> Butyryl-[acp]. Butyryl-[acp] + NADP+ <=> But-2-enoyl-[acyl-carrier protein] + NADPH + H+ (R04430, EC 2.3.1.86, 1.3.1.-). Catalysed by fatty acid synthase subunit beta, fungi type: PpBr36_04604; mitochondrial enoyl-[acyl-carrier protein] reductase / trans-2-enoyl-CoA reductase: PpBr36_09909.
5. Butyryl-[acp] + Malonyl-[acyl-carrier protein] => 3-Oxohexanoyl-[acp]. Butyryl-[acp] + Malonyl-[acyl-carrier protein] <=> 3-Oxohexanoyl-[acp] + CO2 + Acyl-carrier protein (R04952, EC 2.3.1.179, 2.3.1.86). Catalysed by fatty acid synthase subunit alpha, fungi type: PpBr36_04603; 3-oxoacyl-[acyl-carrier-protein] synthase II: PpBr36_00486.
6. 3-Oxohexanoyl-[acp] <=> (3R)-3-Hydroxyhexanoyl-[acyl-carrier protein]. (3R)-3-Hydroxyhexanoyl-[acyl-carrier protein] + NADP+ <=> 3-Oxohexanoyl-[acp] + NADPH + H+ (R04953, EC 1.1.1.100, 2.3.1.86). Catalysed by 3-oxoacyl-[acyl-carrier protein] reductase: PpBr36_01858, PpBr36_07147, PpBr36_08872; fatty acid synthase subunit alpha, fungi type: PpBr36_04603.
7. (3R)-3-Hydroxyhexanoyl-[acyl-carrier protein] <=> trans-Hex-2-enoyl-[acp]. (3R)-3-Hydroxyhexanoyl-[acyl-carrier protein] <=> trans-Hex-2-enoyl-[acp] + H2O (R04954, EC 2.3.1.86). Catalysed by fatty acid synthase subunit beta, fungi type: PpBr36_04604.
8. trans-Hex-2-enoyl-[acp] <=> Hexanoyl-[acp]. Hexanoyl-[acp] + NADP+ <=> trans-Hex-2-enoyl-[acp] + NADPH + H+ (R04956, EC 2.3.1.86, 1.3.1.-). Catalysed by fatty acid synthase subunit beta, fungi type: PpBr36_04604; mitochondrial enoyl-[acyl-carrier protein] reductase / trans-2-enoyl-CoA reductase: PpBr36_09909.
9. Hexanoyl-[acp] + Malonyl-[acyl-carrier protein] => 3-Oxooctanoyl-[acp]. Hexanoyl-[acp] + Malonyl-[acyl-carrier protein] <=> 3-Oxooctanoyl-[acp] + CO2 + Acyl-carrier protein (R04957, EC 2.3.1.179, 2.3.1.86). Catalysed by fatty acid synthase subunit alpha, fungi type: PpBr36_04603; 3-oxoacyl-[acyl-carrier-protein] synthase II: PpBr36_00486.
10. 3-Oxooctanoyl-[acp] <=> (3R)-3-Hydroxyoctanoyl-[acyl-carrier protein]. (3R)-3-Hydroxyoctanoyl-[acyl-carrier protein] + NADP+ <=> 3-Oxooctanoyl-[acp] + NADPH + H+ (R04536, EC 1.1.1.100, 2.3.1.86). Catalysed by 3-oxoacyl-[acyl-carrier protein] reductase: PpBr36_01858, PpBr36_07147, PpBr36_08872; fatty acid synthase subunit alpha, fungi type: PpBr36_04603.
11. (3R)-3-Hydroxyoctanoyl-[acyl-carrier protein] <=> trans-Oct-2-enoyl-[acp]. (3R)-3-Hydroxyoctanoyl-[acyl-carrier protein] <=> trans-Oct-2-enoyl-[acp] + H2O (R04537, EC 2.3.1.86). Catalysed by fatty acid synthase subunit beta, fungi type: PpBr36_04604.
12. trans-Oct-2-enoyl-[acp] <=> Octanoyl-[acp]. Octanoyl-[acp] + NADP+ <=> trans-Oct-2-enoyl-[acp] + NADPH + H+ (R04959, EC 2.3.1.86, 1.3.1.-). Catalysed by fatty acid synthase subunit beta, fungi type: PpBr36_04604; mitochondrial enoyl-[acyl-carrier protein] reductase / trans-2-enoyl-CoA reductase: PpBr36_09909.
13. Octanoyl-[acp] + Malonyl-[acyl-carrier protein] => 3-Oxodecanoyl-[acp]. Octanoyl-[acp] + Malonyl-[acyl-carrier protein] <=> 3-Oxodecanoyl-[acp] + CO2 + Acyl-carrier protein (R04960, EC 2.3.1.179, 2.3.1.86). Catalysed by fatty acid synthase subunit alpha, fungi type: PpBr36_04603; 3-oxoacyl-[acyl-carrier-protein] synthase II: PpBr36_00486.
14. 3-Oxodecanoyl-[acp] <=> (3R)-3-Hydroxydecanoyl-[acyl-carrier protein]. (3R)-3-Hydroxydecanoyl-[acyl-carrier protein] + NADP+ <=> 3-Oxodecanoyl-[acp] + NADPH (R04534, EC 1.1.1.100, 2.3.1.86). Catalysed by 3-oxoacyl-[acyl-carrier protein] reductase: PpBr36_01858, PpBr36_07147, PpBr36_08872; fatty acid synthase subunit alpha, fungi type: PpBr36_04603.
15. (3R)-3-Hydroxydecanoyl-[acyl-carrier protein] <=> trans-Dec-2-enoyl-[acp]. (3R)-3-Hydroxydecanoyl-[acyl-carrier protein] <=> trans-Dec-2-enoyl-[acp] + H2O (R04535, EC 2.3.1.86). Catalysed by fatty acid synthase subunit beta, fungi type: PpBr36_04604.
16. trans-Dec-2-enoyl-[acp] <=> Decanoyl-[acp]. Decanoyl-[acp] + NADP+ <=> trans-Dec-2-enoyl-[acp] + NADPH + H+ (R04962, EC 2.3.1.86, 1.3.1.-). Catalysed by fatty acid synthase subunit beta, fungi type: PpBr36_04604; mitochondrial enoyl-[acyl-carrier protein] reductase / trans-2-enoyl-CoA reductase: PpBr36_09909.
17. Decanoyl-[acp] + Malonyl-[acyl-carrier protein] => 3-Oxododecanoyl-[acp]. Decanoyl-[acp] + Malonyl-[acyl-carrier protein] <=> 3-Oxododecanoyl-[acp] + CO2 + Acyl-carrier protein (R04963, EC 2.3.1.179, 2.3.1.86). Catalysed by fatty acid synthase subunit alpha, fungi type: PpBr36_04603; 3-oxoacyl-[acyl-carrier-protein] synthase II: PpBr36_00486.
18. 3-Oxododecanoyl-[acp] <=> (3R)-3-Hydroxydodecanoyl-[acyl-carrier protein]. (3R)-3-Hydroxydodecanoyl-[acyl-carrier protein] + NADP+ <=> 3-Oxododecanoyl-[acp] + NADPH + H+ (R04964, EC 1.1.1.100, 2.3.1.86). Catalysed by 3-oxoacyl-[acyl-carrier protein] reductase: PpBr36_01858, PpBr36_07147, PpBr36_08872; fatty acid synthase subunit alpha, fungi type: PpBr36_04603.
19. (3R)-3-Hydroxydodecanoyl-[acyl-carrier protein] <=> trans-Dodec-2-enoyl-[acp]. (3R)-3-Hydroxydodecanoyl-[acyl-carrier protein] <=> trans-Dodec-2-enoyl-[acp] + H2O (R04965, EC 2.3.1.86). Catalysed by fatty acid synthase subunit beta, fungi type: PpBr36_04604.
20. trans-Dodec-2-enoyl-[acp] <=> Dodecanoyl-[acyl-carrier protein]. Dodecanoyl-[acyl-carrier protein] + NADP+ <=> trans-Dodec-2-enoyl-[acp] + NADPH + H+ (R04725, EC 2.3.1.86, 1.3.1.-). Catalysed by fatty acid synthase subunit beta, fungi type: PpBr36_04604; mitochondrial enoyl-[acyl-carrier protein] reductase / trans-2-enoyl-CoA reductase: PpBr36_09909.
21. Dodecanoyl-[acyl-carrier protein] + Malonyl-[acyl-carrier protein] => 3-Oxotetradecanoyl-[acp]. Dodecanoyl-[acyl-carrier protein] + Malonyl-[acyl-carrier protein] <=> 3-Oxotetradecanoyl-[acp] + CO2 + Acyl-carrier protein (R04726, EC 2.3.1.179, 2.3.1.86). Catalysed by fatty acid synthase subunit alpha, fungi type: PpBr36_04603; 3-oxoacyl-[acyl-carrier-protein] synthase II: PpBr36_00486.
22. 3-Oxotetradecanoyl-[acp] <=> (3R)-3-Hydroxytetradecanoyl-[acyl-carrier protein]. (3R)-3-Hydroxytetradecanoyl-[acyl-carrier protein] + NADP+ <=> 3-Oxotetradecanoyl-[acp] + NADPH + H+ (R04566, EC 1.1.1.100, 2.3.1.86). Catalysed by 3-oxoacyl-[acyl-carrier protein] reductase: PpBr36_01858, PpBr36_07147, PpBr36_08872; fatty acid synthase subunit alpha, fungi type: PpBr36_04603.
23. (3R)-3-Hydroxytetradecanoyl-[acyl-carrier protein] <=> trans-Tetradec-2-enoyl-[acp]. (3R)-3-Hydroxytetradecanoyl-[acyl-carrier protein] <=> trans-Tetradec-2-enoyl-[acp] + H2O (R04568, EC 2.3.1.86). Catalysed by fatty acid synthase subunit beta, fungi type: PpBr36_04604.
24. trans-Tetradec-2-enoyl-[acp] <=> Tetradecanoyl-[acp]. Tetradecanoyl-[acp] + NADP+ <=> trans-Tetradec-2-enoyl-[acp] + NADPH + H+ (R04967, EC 2.3.1.86, 1.3.1.-). Catalysed by fatty acid synthase subunit beta, fungi type: PpBr36_04604; mitochondrial enoyl-[acyl-carrier protein] reductase / trans-2-enoyl-CoA reductase: PpBr36_09909.
25. Tetradecanoyl-[acp] + Malonyl-[acyl-carrier protein] => 3-Oxohexadecanoyl-[acp]. Tetradecanoyl-[acp] + Malonyl-[acyl-carrier protein] <=> 3-Oxohexadecanoyl-[acp] + CO2 + Acyl-carrier protein (R04968, EC 2.3.1.179, 2.3.1.86). Catalysed by fatty acid synthase subunit alpha, fungi type: PpBr36_04603; 3-oxoacyl-[acyl-carrier-protein] synthase II: PpBr36_00486.
26. 3-Oxohexadecanoyl-[acp] <=> (3R)-3-Hydroxypalmitoyl-[acyl-carrier protein]. (3R)-3-Hydroxypalmitoyl-[acyl-carrier protein] + NADP+ <=> 3-Oxohexadecanoyl-[acp] + NADPH + H+ (R04543, EC 1.1.1.100, 2.3.1.86). Catalysed by 3-oxoacyl-[acyl-carrier protein] reductase: PpBr36_01858, PpBr36_07147, PpBr36_08872; fatty acid synthase subunit alpha, fungi type: PpBr36_04603.
27. (3R)-3-Hydroxypalmitoyl-[acyl-carrier protein] <=> trans-Hexadec-2-enoyl-[acp]. (3R)-3-Hydroxypalmitoyl-[acyl-carrier protein] <=> trans-Hexadec-2-enoyl-[acp] + H2O (R04544, EC 2.3.1.86). Catalysed by fatty acid synthase subunit beta, fungi type: PpBr36_04604.
28. trans-Hexadec-2-enoyl-[acp] <=> Hexadecanoyl-[acp]. Hexadecanoyl-[acp] + NADP+ <=> trans-Hexadec-2-enoyl-[acp] + NADPH + H+ (R04970, EC 2.3.1.86, 1.3.1.-). Catalysed by fatty acid synthase subunit beta, fungi type: PpBr36_04604; mitochondrial enoyl-[acyl-carrier protein] reductase / trans-2-enoyl-CoA reductase: PpBr36_09909.

Fatty acid biosynthesis, initiation (module M00082, complete in this genome)
1. Acetyl-CoA <=> Malonyl-CoA. ATP + Acetyl-CoA + HCO3- <=> ADP + Orthophosphate + Malonyl-CoA (R00742, EC 6.4.1.2). Catalysed by acetyl-CoA carboxylase / biotin carboxylase 1: PpBr36_02570.
2. Malonyl-CoA => Malonyl-[acyl-carrier protein]. Malonyl-CoA + Acyl-carrier protein <=> CoA + Malonyl-[acyl-carrier protein] (R01626, EC 2.3.1.39, 2.3.1.86). Catalysed by [acyl-carrier-protein] S-malonyltransferase: PpBr36_01936; fatty acid synthase subunit beta, fungi type: PpBr36_04604.
3. From the substrate of step 1: Acetyl-CoA => Acetyl-[acyl-carrier protein]. Acetyl-CoA + Acyl-carrier protein <=> CoA + Acetyl-[acyl-carrier protein] (R01624, EC 2.3.1.86). Catalysed by fatty acid synthase subunit beta, fungi type: PpBr36_04604.
4. Acetyl-[acyl-carrier protein] + Malonyl-[acyl-carrier protein] => Acetoacetyl-[acp]. Reaction R04355 (PpBr36_04603, PpBr36_00486), as in step 1 of module M00083.

Further reactions
  Hexadecanoic acid => Palmitoyl-CoA. ATP + Hexadecanoic acid + CoA <=> AMP + Palmitoyl-CoA + Diphosphate (R01280, EC 6.2.1.3). Catalysed by long-chain-fatty-acid---CoA ligase: PpBr36_01069, PpBr36_01837, PpBr36_03326.
  Acyl-[acyl-carrier protein] + Malonyl-[acyl-carrier protein] => 3-Oxoacyl-[acyl-carrier protein]. Acyl-[acyl-carrier protein] + Malonyl-[acyl-carrier protein] <=> 3-Oxoacyl-[acyl-carrier protein] + CO2 + Acyl-carrier protein (R02768, EC 2.3.1.179). Catalysed by 3-oxoacyl-[acyl-carrier-protein] synthase II: PpBr36_00486.
  3-Oxoacyl-[acyl-carrier protein] <=> (3R)-3-Hydroxyacyl-[acyl-carrier protein]. (3R)-3-Hydroxyacyl-[acyl-carrier protein] + NADP+ <=> 3-Oxoacyl-[acyl-carrier protein] + NADPH + H+ (R02767, EC 1.1.1.100). Catalysed by 3-oxoacyl-[acyl-carrier protein] reductase: PpBr36_01858, PpBr36_07147, PpBr36_08872.
  trans-2,3-Dehydroacyl-[acyl-carrier protein] <=> Acyl-[acyl-carrier protein]. Acyl-[acyl-carrier protein] + NADP+ <=> trans-2,3-Dehydroacyl-[acyl-carrier protein] + NADPH + H+ (R01404, EC 1.3.1.-). Catalysed by fatty acid synthase subunit beta, fungi type: PpBr36_04604; mitochondrial enoyl-[acyl-carrier protein] reductase / trans-2-enoyl-CoA reductase: PpBr36_09909.
  Hexadecanoyl-[acp] + Malonyl-[acyl-carrier protein] => 3-Oxostearoyl-[acp]. Hexadecanoyl-[acp] + Malonyl-[acyl-carrier protein] <=> 3-Oxostearoyl-[acp] + Acyl-carrier protein + CO2 (R07762, EC 2.3.1.179). Catalysed by 3-oxoacyl-[acyl-carrier-protein] synthase II: PpBr36_00486.
  3-Oxostearoyl-[acp] <=> (3R)-3-Hydroxyoctadecanoyl-[acyl-carrier protein]. 3-Oxostearoyl-[acp] + NADPH + H+ <=> (3R)-3-Hydroxyoctadecanoyl-[acyl-carrier protein] + NADP+ (R07763, EC 1.1.1.100). Catalysed by 3-oxoacyl-[acyl-carrier protein] reductase: PpBr36_01858, PpBr36_07147, PpBr36_08872.
  Hexadecanoyl-[acp] => Palmitoyl-CoA. Hexadecanoyl-[acp] + CoA <=> Palmitoyl-CoA + Acyl-carrier protein (R10700, EC 2.3.1.86). Catalysed by fatty acid synthase subunit beta, fungi type: PpBr36_04604.
  Long-chain fatty acid => Long-chain acyl-CoA. ATP + Long-chain fatty acid + CoA <=> AMP + Diphosphate + Long-chain acyl-CoA (R00390, EC 6.2.1.3). Catalysed by long-chain-fatty-acid---CoA ligase: PpBr36_01069, PpBr36_01837, PpBr36_03326.
  Malonyl-CoA + Acetyl-CoA => Long-chain acyl-CoA. Acetyl-CoA + n Malonyl-CoA + 2n NADPH + 4n H+ <=> Long-chain acyl-CoA + n CoA + n CO2 + 2n NADP+ + n H2O (R05190, EC 2.3.1.86). Catalysed by fatty acid synthase subunit alpha, fungi type: PpBr36_04603; fatty acid synthase subunit beta, fungi type: PpBr36_04604.
  Malonate => Malonyl-CoA. ATP + Malonate + CoA <=> AMP + Diphosphate + Malonyl-CoA (R12300, EC 6.2.1.76, 6.2.1.-). Catalysed by malonyl-CoA/methylmalonyl-CoA synthetase: PpBr36_00313.

Other genes on the map
  PpBr36_06622: uncharacterized protein [K03955]

Modules complete in this genome
  beta-Oxidation, acyl-CoA synthesis (M00086)
  Fatty acid biosynthesis, initiation (M00082)
  Fatty acid biosynthesis, elongation (M00083)
